Organism: Malus domestica

Inferred computationally, by protein orthology, from the curated rice pathway; names of forms and residue numbers follow that pathway's proteins.

Steps:

Step 1: L-glutamine+2-oxaloglutarate+ 2 reduced ferredoxins->2 L-glutamate+2 oxidized ferredoxins
Equation: 2 a reduced ferredoxin + L-Gln + 2OG => 2 L-Glu + 2 an oxidized ferredoxin
Location: plastid stroma
Catalysed by: MD14G0076500, glutamate synthase (ferredoxin) activity (EC 1.4.7.1)
Where:
  L-Gln = L-glutamine zwitterion
  2OG = 2-oxoglutarate(2-)
  L-Glu = L-glutamate(1-)
Follows, from another pathway: Formation of L-Gln from L-Glu in cytosol

Members (1): MD14G0076500

These steps make up the pathway: Glutamate biosynthesis V
Plant Reactome R-MDO-1119420; GO: L-glutamate biosynthetic process (GO:0097054)

Parent pathway: Amino acid biosynthesis